Ethanolamine degradation in Caballeronia concitans

Class: Amine and polyamine degradation. Proteins placed by automatic annotation (unreviewed entries).

Member: ethanolamine ammonia-lyase (EC 4.3.1.7). Genes: eutB (AWB72_02392, A0A658QWJ3), eutC (AWB72_02393, A0A658QWK8)
  ethanolamine = acetaldehyde + NH4(+) [RHEA:15313]
